Staphyloxanthin biosynthesis in Larkinella arboricola

Class: Carotenoid biosynthesis. Proteins placed by automatic annotation (unreviewed entries).

Other members. Genes: LX87_01780 (A0A327X1N3)
